Organism: Candidatus Accumulibacter adjunctus. Proteins placed by automatic annotation (unreviewed entries).

Member: chorismate lyase (EC 4.1.3.40). Genes: ubiC (AW08_02682, A0A011MUQ9)
  chorismate = 4-hydroxybenzoate + pyruvate [RHEA:16505]
Member: 4-hydroxybenzoate polyprenyltransferase (EC 2.5.1.39). Genes: ubiA (AW08_02347, A0A011PKD9)
  all-trans-octaprenyl diphosphate + 4-hydroxybenzoate = 4-hydroxy-3-(all-trans-octaprenyl)benzoate + diphosphate [RHEA:27782]
Member: 2-methoxy-6-polyprenyl-1,4-benzoquinol methylase (EC 2.1.1.201); demethylmenaquinone methyltransferase (EC 2.1.1.163). Genes: ubiE_2 (AW08_02643, A0A011NNP7)
  a 2-methoxy-6-(all-trans-polyprenyl)benzene-1,4-diol + S-adenosyl-L-methionine = a 5-methoxy-2-methyl-3-(all-trans-polyprenyl)benzene-1,4-diol + S-adenosyl-L-homocysteine + H(+) [RHEA:28286]
  a 2-demethylmenaquinol + S-adenosyl-L-methionine = a menaquinol + S-adenosyl-L-homocysteine + H(+) [RHEA:42640]
Member: 4-hydroxy-3-polyprenylbenzoate decarboxylase (EC 4.1.1.98). Genes: ubiD (AW08_00978, A0A011N1B6)
  a 4-hydroxy-3-(all-trans-polyprenyl)benzoate + H(+) = a 2-(all-trans-polyprenyl)phenol + CO2 [RHEA:41680]
Member: 3-demethylubiquinol 3-O-methyltransferase (EC 2.1.1.64); 2-polyprenyl-6-hydroxyphenol methylase (EC 2.1.1.222). Genes: ubiG_2 (AW08_03691, A0A011PDR8)
  a 3-demethylubiquinol + S-adenosyl-L-methionine = a ubiquinol + S-adenosyl-L-homocysteine + H(+) [RHEA:44380]
  a 3-(all-trans-polyprenyl)benzene-1,2-diol + S-adenosyl-L-methionine = a 2-methoxy-6-(all-trans-polyprenyl)phenol + S-adenosyl-L-homocysteine + H(+) [RHEA:31411]
Member: 3-demethoxyubiquinol 3-hydroxylase (EC 1.14.99.60). Genes: coq7 (AW08_03498, A0A011NKX7)
  a 5-methoxy-2-methyl-3-(all-trans-polyprenyl)benzene-1,4-diol + AH2 + O2 = a 3-demethylubiquinol + A + H2O [RHEA:50908]
Other members. Genes: ubiJ (AW08_02644, A0A011M992), ubiV (AW08_01240, A0A011MF98), ubiF (AW08_01188, A0A011N0L9), ubiH (AW08_01435, A0A011NUE9), ubiB (AW08_01232, A0A011NV30), yhbU_2 (AW08_01239, A0A011NV57), ubiT (AW08_01241, A0A011PQ55), ubiK (AW08_01286, A0A011PQB8)

Pathway: ubiquinone biosynthesis (cofactor biosynthesis) in Candidatus Accumulibacter adjunctus.
